Organism: Brachypodium distachyon
Source: PlantRegMap
Method: promoter scan with the factor's binding motif, no further support

Genes with the motif in their promoter (394):
Bradi4g42440, Bradi1g38118, Bradi1g59503, Bradi1g28400, Bradi2g14560, Bradi3g33991, Bradi4g00363, Bradi1g23812, Bradi1g60902, Bradi2g10136, Bradi1g47626, Bradi3g05530, Bradi2g39160, Bradi2g05500, Bradi1g11330, Bradi4g17463, Bradi1g46931, Bradi3g00507, Bradi1g39332, Bradi4g37940, Bradi2g04624, Bradi4g02940, Bradi3g33800, Bradi3g49920, Bradi3g05873,
Bradi4g29330, Bradi4g36730, Bradi4g20011, Bradi1g65977, Bradi3g49130, Bradi2g50950, Bradi4g34065, Bradi4g42070, Bradi4g38173, Bradi4g23765, Bradi2g11515, Bradi1g23800, Bradi1g16880, Bradi5g26790, Bradi4g37097, Bradi2g07010, Bradi4g02825, Bradi4g31110, Bradi1g58790, Bradi3g28830, Bradi1g77200, Bradi5g25531, Bradi1g20340, Bradi2g13265, Bradi2g20010,
Bradi1g74120, Bradi2g51480, Bradi1g52625, Bradi2g10490, Bradi2g24116, Bradi1g01580, Bradi2g05218, Bradi1g13660, Bradi3g14782, Bradi3g09625, Bradi1g66090, Bradi1g31060, Bradi1g61695, Bradi4g20965, Bradi4g43465, Bradi2g32775, Bradi3g03860, Bradi4g04775, Bradi4g09940, Bradi3g18590, Bradi2g25114, Bradi2g21800, Bradi1g62547, Bradi4g34390, Bradi1g27191,
Bradi1g49795, Bradi2g31660, Bradi2g26815, Bradi2g22340, Bradi1g78063, Bradi1g10540, Bradi1g60207, Bradi2g31737, Bradi4g29436, Bradi5g13199, Bradi2g59260, Bradi1g62755, Bradi4g35070, Bradi4g05490, Bradi1g72762, Bradi3g11024, Bradi4g36810, Bradi5g19640, Bradi1g06090, Bradi2g22490, Bradi1g58230, Bradi1g64080, Bradi2g50010, Bradi3g53085, Bradi4g37575,
Bradi4g25730, Bradi1g03520, Bradi1g48947, Bradi2g60317, Bradi3g27610, Bradi1g68690, Bradi1g47660, Bradi3g50635, Bradi3g11210, Bradi1g53370, Bradi1g57680, Bradi1g14380, Bradi1g23845, Bradi5g16980, Bradi5g03477, Bradi3g03760, Bradi4g27580, Bradi3g51490, Bradi1g28486, Bradi3g41320, Bradi2g40880, Bradi4g24731, Bradi4g33467, Bradi3g35790, Bradi2g05420,
Bradi3g17301, Bradi1g00625, Bradi3g53887, Bradi3g32586, Bradi4g13204, Bradi3g32000, Bradi3g27074, Bradi1g67410, Bradi2g11881, Bradi2g58640, Bradi2g14480, Bradi2g46495, Bradi3g36070, Bradi1g57337, Bradi4g33130, Bradi3g01143, Bradi1g75640, Bradi4g00230, Bradi1g32710, Bradi1g17410, Bradi2g10570, Bradi3g33745, Bradi3g10845, Bradi3g55090, Bradi4g28722,
Bradi3g21390, Bradi4g32340, Bradi2g41480, Bradi3g51690, Bradi4g10241, Bradi1g54100, Bradi1g10380, Bradi2g60515, Bradi2g36277, Bradi1g47767, Bradi3g54870, Bradi2g19147, Bradi1g32660, Bradi4g27081, Bradi1g18476, Bradi2g01190, Bradi4g22163, Bradi1g01570, Bradi4g31830, Bradi1g34200, Bradi3g35197, Bradi3g43684, Bradi1g25510, Bradi2g44957, Bradi4g42445,
Bradi4g14975, Bradi3g31410, Bradi1g38115, Bradi1g08900, Bradi2g35184, Bradi1g01801, Bradi3g56120, Bradi4g24957, Bradi1g57154, Bradi2g10190, Bradi3g15791, Bradi2g56730, Bradi1g78120, Bradi4g41942, Bradi2g32950, Bradi3g06060, Bradi1g48426, Bradi4g38550, Bradi2g02963, Bradi1g72718, Bradi2g52520, Bradi1g47743, Bradi3g36851, Bradi4g02231, Bradi3g15947,
Bradi4g17150, Bradi1g55492, Bradi4g25130, Bradi3g15844, Bradi3g61060, Bradi1g12620, Bradi1g77370, Bradi5g02903, Bradi3g34510, Bradi1g08750, Bradi3g54375, Bradi2g52803, Bradi1g03530, Bradi1g13995, Bradi1g03483, Bradi3g14722, Bradi2g09920, Bradi3g44707, Bradi1g77537, Bradi1g76901, Bradi5g06636, Bradi1g11630, Bradi1g67120, Bradi4g20543, Bradi4g29260,
Bradi5g17252, Bradi3g07360, Bradi5g16253, Bradi3g12560, Bradi3g46543, Bradi3g19515, Bradi3g05300, Bradi2g05808, Bradi4g34737, Bradi2g26633, Bradi5g18880, Bradi1g07560, Bradi4g41790, Bradi1g12410, Bradi1g24475, Bradi4g10500, Bradi1g18347, Bradi3g37317, Bradi1g28891, Bradi3g27370, Bradi2g11510, Bradi3g20170, Bradi1g56075, Bradi4g07257, Bradi2g10260,
Bradi1g78230, Bradi4g15060, Bradi4g20179, Bradi2g39641, Bradi1g02210, Bradi2g39150, Bradi4g20685, Bradi4g14850, Bradi3g31690, Bradi5g22737, Bradi5g19955, Bradi4g38980, Bradi3g51950, Bradi1g66990, Bradi3g41543, Bradi2g57027, Bradi3g60050, Bradi1g30910, Bradi1g73877, Bradi2g26910, Bradi3g10360, Bradi4g33891, Bradi1g49310, Bradi2g52060, Bradi5g20240,
Bradi2g18830, Bradi5g08773, Bradi3g05910, Bradi3g11028, Bradi2g21300, Bradi4g11127, Bradi4g20817, Bradi3g42600, Bradi2g14656, Bradi4g16870, Bradi2g61277, Bradi1g65510, Bradi4g41810, Bradi3g40745, Bradi1g30640, Bradi2g60530, Bradi3g06530, Bradi1g63470, Bradi5g08767, Bradi4g04010, Bradi4g13993, Bradi1g71390, Bradi2g60960, Bradi5g02255, Bradi1g14660,
Bradi3g14776, Bradi5g00220, Bradi1g25916, Bradi5g08895, Bradi2g02523, Bradi3g02290, Bradi1g13986, Bradi1g59360, Bradi2g34407, Bradi1g57780, Bradi1g27024, Bradi5g16150, Bradi1g54457, Bradi3g03360, Bradi2g27436, Bradi3g42100, Bradi5g16280, Bradi1g24955, Bradi1g49120, Bradi1g27120, Bradi5g05948, Bradi1g46137, Bradi2g20460, Bradi3g38240, Bradi1g26277,
Bradi3g57590, Bradi4g38855, Bradi4g11605, Bradi3g29170, Bradi1g08745, Bradi3g15670, Bradi2g26031, Bradi2g20230, Bradi2g59685, Bradi2g30321, Bradi5g03081, Bradi3g46610, Bradi5g11908, Bradi1g71517, Bradi4g35301, Bradi2g53190, Bradi5g19090, Bradi5g08853, Bradi1g29110, Bradi1g50870, Bradi3g53710, Bradi5g22780, Bradi1g54390, Bradi4g38242, Bradi3g17590,
Bradi5g26760, Bradi4g11747, Bradi1g14670, Bradi3g47955, Bradi5g06447, Bradi2g61570, Bradi2g04180, Bradi1g36511, Bradi5g03136, Bradi4g39530, Bradi4g20680, Bradi3g47860, Bradi3g45230, Bradi1g56180, Bradi2g26627, Bradi2g05145, Bradi1g77193, Bradi2g18070, Bradi2g08832, Bradi3g57400, Bradi3g56270, Bradi4g05817, Bradi4g12116, Bradi2g53020, Bradi2g01480,
Bradi3g56260, Bradi4g39742, Bradi4g29285, Bradi1g20545, Bradi4g12893, Bradi1g21310, Bradi1g76440, Bradi1g78014, Bradi3g10210, Bradi3g01550, Bradi3g19920, Bradi2g33030, Bradi5g13290, Bradi2g35057, Bradi1g68650, Bradi2g51851, Bradi5g25265, Bradi2g46486, Bradi1g25918

Regulon: Bradi2g08480 targets
